N(7)-methylguanine-tRNA biosynthesis in Arcticibacter svalbardensis MN12-7

Class: tRNA modification. Proteins placed by automatic annotation (unreviewed entries).

Member: tRNA (guanine(46)-N(7))-methyltransferase (EC 2.1.1.33). Genes: trmB (ADIARSV_3105, R9GQF9)
  guanosine(46) in tRNA + S-adenosyl-L-methionine = N(7)-methylguanosine(46) in tRNA + S-adenosyl-L-homocysteine [RHEA:42708]
